Methylglyoxal Metabolism in Caenibacillus caldisaponilyticus B157
Subsystem of EMBL GEMs Caenibacillus caldisaponilyticus B157, a genome-scale metabolic model of Caenibacillus caldisaponilyticus B157. It holds 4 reactions and 8 genes.
The model file names no subsystems; reactions are grouped by the subsystem or pathway that their identifiers have in BiGG, VMH, KEGG or MetaCyc, so a group may be only a fragment of its pathway.

- Dihydroxyacetone phosphate -> Methylglyoxal + Phosphate in the cytosol. Methylglyoxal synthase (EC 4.2.3.3), encoded by WP_077616335.1 or WP_077616810.1 (can also be spontaneous).
- H+ + Methylglyoxal + NADPH -> Acetol + NADP+ in the cytosol. Aldose reductase (methylglyoxal) (EC 1.1.1.-), encoded by WP_027725276.1 or WP_077614040.1.
- Reduced glutathione + Methylglyoxal -> (R)-S-Lactoylglutathione in the cytosol. Lactoylglutathione lyase (EC 4.4.1.5), encoded by WP_077615177.1 or WP_077616112.1.
- H2O + (R)-S-Lactoylglutathione -> Reduced glutathione + H+ + D-Lactate in the cytosol. Hydroxyacylglutathione hydrolase (EC 3.1.2.6), encoded by WP_077615623.1 or WP_077615662.1.